Gut microbiome atlas model msp_1238: Aminoacyl-tRNA biosynthesis
Organism: unclassified Oscillibacter (metagenomic species pangenome msp_1238)
17 reactions.
The model file names no subsystems; reactions are grouped by the subsystem or pathway that their identifiers have in BiGG, VMH, KEGG or MetaCyc, so a group may be only a fragment of its pathway.

1. L-Alanine:tRNA(Ala) ligase (AMP-forming), EC 6.1.1.7
   ATP + L-Alanine + H+ + tRNA(Ala) -> PPi + AMP + L-Alanyl-tRNA  (cytosol)

2. L-Arginine:tRNA(Arg) ligase (AMP-forming), EC 6.1.1.19
   ATP + L-Arginine + H+ + tRNA(Arg) -> PPi + AMP + L-Arginyl-tRNA  (cytosol)

3. L-Asparagine:tRNA(Asn) ligase (AMP-forming), EC 6.1.1.22
   ATP + H+ + L-Asparagine + tRNA(Asn) -> PPi + AMP + Asn-tRNA(Asn)  (cytosol)

4. L-Cysteine:tRNA(Cys) ligase (AMP-forming), EC 6.1.1.16
   ATP + H+ + L-Cysteine + tRNA(Cys) -> PPi + AMP + L-Cysteinyl-tRNA(Cys)  (cytosol)

5. L-Glutamine:tRNA(Gln) ligase (AMP-forming), EC 6.1.1.18
   ATP + L-Glutamine + H+ + tRNA(Gln) -> PPi + AMP + Gln-tRNA(Gln)  (cytosol)

6. Glycine:tRNA(Gly) ligase (AMP-forming), EC 6.1.1.14
   ATP + Glycine + H+ + tRNA(Gly) -> PPi + AMP + Glycyl-tRNA(Gly)  (cytosol)

7. L-Histidine:tRNA(His) ligase (AMP-forming), EC 6.1.1.21
   ATP + H+ + L-Histidine + tRNA(His) -> PPi + AMP + L-Histidyl-tRNA(His)  (cytosol)

8. L-Isoleucine:tRNA(Ile) ligase (AMP-forming), EC 6.1.1.5
   ATP + H+ + L-Isoleucine + tRNA(Ile) -> PPi + AMP + L-Isoleucyl-tRNA(Ile)  (cytosol)

9. L-Leucine:tRNA(Leu) ligase (AMP-forming), EC 6.1.1.4
   ATP + H+ + L-Leucine + tRNA(Leu) -> PPi + AMP + L-Leucyl-tRNA  (cytosol)

10. L-Methionine:tRNAMet ligase (AMP-forming), EC 6.1.1.10
   ATP + L-Methionine + H+ + tRNA(Met) -> PPi + AMP + L-Methionyl-tRNA  (cytosol)

11. L-Phenylalanine:tRNA(Ala) ligase (AMP-forming), EC 6.1.1.20
   ATP + L-Phenylalanine + H+ + tRNA(Phe) -> PPi + AMP + L-Phenylalanyl-tRNA(Phe)  (cytosol)

12. L-Proline:tRNA(Pro) ligase (AMP-forming), EC 6.1.1.15
   ATP + H+ + L-Proline + tRNA(Pro) -> PPi + AMP + L-Prolyl-tRNA(Pro)  (cytosol)

13. L-Serine:tRNA(Ser) ligase (AMP-forming), EC 6.1.1.11
   ATP + L-Serine + tRNA(Ser) -> PPi + AMP + L-Seryl-tRNA(Ser)  (cytosol)

14. L-Threonine:tRNA(Thr) ligase (AMP-forming), EC 6.1.1.3
   ATP + L-Threonine + tRNA(Thr) -> PPi + AMP + L-Threonyl-tRNA(Thr)  (cytosol)

15. L-Tryptophan -tRNA(Trp) ligase (AMP-forming), EC 6.1.1.2
   ATP + L-Tryptophan + H+ + tRNA(Trp) -> PPi + AMP + L-Tryptophanyl-tRNA(Trp)  (cytosol)

16. L-Valine:tRNAVal ligase (AMP-forming), EC 6.1.1.9
   ATP + H+ + L-Valine + tRNA(Val) -> PPi + AMP + L-Valyl-tRNA(Val)  (cytosol)

17. L-Aspartate:tRNA(Asp) ligase (AMP-forming), EC 6.1.1.12, 6.1.1.23
   ATP + L-Aspartate + H+ + tRNA(Asp) -> PPi + AMP + L-Aspartyl-tRNA(Asp)  (cytosol)